Bacterial chemotaxis - Eubacterium maltosivorans
KEGG pathway emt02030
Organism: Eubacterium maltosivorans (Prokaryotes > Bacteria > Clostridia > Eubacterium)
The steps and any description are KEGG's general ones. This genome's genes are matched to them by orthology.
Class: Cellular Processes > Cell motility

Chemotaxis is the process by which cells sense chemical gradients in their environment and then move towards more favorable conditions. In chemotaxis, events at the receptors control autophosphorylation of the CheA histidine kinase, and the phosphohistidine is the substrate for the response regulator CheY, which catalyzes the transfer of the phosphoryl group to a conserved aspartate. The resulting CheY-P can interact with the switch mechanism in the motor. This interaction causes a change in behavior, such as in direction or speed of rotation of flagella.

## Interactions and regulation (reference wiring, genes placed by orthology)
- CPZ25_011805 [cheA] activates CPZ25_011845 [cheY]/CPZ25_011825 [cheY] and CPZ25_011850 [cheB] by phosphorylation.
- CPZ25_011850 [cheB] activates and inhibits CPZ25_011830 [mcp]/CPZ25_014440 [mcp] by demethylation.
- CPZ25_011830 [mcp]/CPZ25_014440 [mcp] activates the complex of CPZ25_011800 [cheW] + CPZ25_011805 [cheA].
- CPZ25_011845 [cheY]/CPZ25_011825 [cheY] dissociates from CPZ25_011840 [cheC]/CPZ25_011820 [cheC].
- CPZ25_011840 [cheC]/CPZ25_011820 [cheC] binds CPZ25_011835 [cheD]/CPZ25_011815 [cheD].
- CPZ25_011835 [cheD]/CPZ25_011815 [cheD] activates CPZ25_011830 [mcp]/CPZ25_014440 [mcp].
- CPZ25_011855 [cheR] activates and inhibits CPZ25_011830 [mcp]/CPZ25_014440 [mcp] by methylation.

## Genes
- CPZ25_011830: methyl-accepting chemotaxis protein [K03406]
- CPZ25_014440: methyl-accepting chemotaxis protein [K03406]
- CPZ25_011805: chemotaxis protein CheA [K03407; EC 2.7.13.3]
- CPZ25_011800: chemotaxis protein CheW [K03408]
- CPZ25_011845: response regulator [K03413]
- CPZ25_011825: response regulator [K03413]
- CPZ25_011840: hypothetical protein [K03410]
- CPZ25_011820: chemotaxis protein CheC [K03410]
- CPZ25_011850: chemotaxis protein CheB [K03412; EC 3.1.1.61, 3.5.1.44]
- CPZ25_011835: chemotaxis protein CheD [K03411; EC 3.5.1.44]
- CPZ25_011815: chemotaxis protein CheD [K03411; EC 3.5.1.44]
- CPZ25_011855: protein-glutamate O-methyltransferase CheR [K00575; EC 2.1.1.80]
